Teichoic acid biosynthesis - Raoultibacter timonensis
KEGG pathway rts00552
Organism: Raoultibacter timonensis (Prokaryotes > Bacteria > Actinomycetota > Raoultibacter)
Derived from the reference map by orthology, which does not show that the pathway is active here.
Class: Metabolism > Glycan biosynthesis and metabolism

[Reactions]
CDP-choline + (FucNAc4N)1 (GalNAc)2 (Glc)1 (Rib-ol)1 (P)1 (PP-Und)1 => (Cho)1 (FucNAc4N)1 (GalNAc)2 (Glc)1 (Rib-ol)1 (P)2 (PP-Und)1. CDP-choline + G13199 <=> CMP + G13200 (R12821, EC 2.7.8.-). Catalysed by lipopolysaccharide cholinephosphotransferase: licD2 (CE91St31_13330), licD1 (CE91St31_13340).
di-trans,poly-cis-Undecaprenyl diphosphate => di-trans,poly-cis-Undecaprenyl phosphate. di-trans,poly-cis-Undecaprenyl diphosphate + H2O <=> di-trans,poly-cis-Undecaprenyl phosphate + Orthophosphate (R05627, EC 3.6.1.27). Catalysed by undecaprenyl-diphosphatase: uppP (CE91St31_23060).
UDP-N-acetyl-D-glucosamine + di-trans,poly-cis-Undecaprenyl phosphate => N-Acetyl-alpha-D-glucosaminyl-diphospho-ditrans,octacis-undecaprenol. UDP-N-acetyl-D-glucosamine + di-trans,poly-cis-Undecaprenyl phosphate <=> N-Acetyl-alpha-D-glucosaminyl-diphospho-ditrans,octacis-undecaprenol + UMP (R12859, EC 2.7.8.33). Catalysed by UDP-GlcNAc:undecaprenyl-phosphate/decaprenyl-phosphate GlcNAc-1-phosphate transferase: CE91St31_00200.
CDP-ribitol + 4-O-[(2R)-1-Glycerophospho]-N-acetyl-beta-D-mannosaminyl-(1->4)-N-acetyl-alpha-D-glucosaminyl-diphospho-ditrans,octacis-undecaprenol => Und-PP-GlcNAc-ManNAc-GroP-RboP. CDP-ribitol + 4-O-[(2R)-1-Glycerophospho]-N-acetyl-beta-D-mannosaminyl-(1->4)-N-acetyl-alpha-D-glucosaminyl-diphospho-ditrans,octacis-undecaprenol <=> CMP + Und-PP-GlcNAc-ManNAc-GroP-RboP (R12864, EC 2.7.8.46). Catalysed by teichoic acid ribitol-phosphate primase: CE91St31_00290.
UDP-2-acetamido-4-dehydro-2,6-dideoxyglucose => UDP-AATGal. UDP-2-acetamido-4-dehydro-2,6-dideoxyglucose + L-Glutamate <=> UDP-AATGal + 2-Oxoglutarate (R12906, EC 2.6.1.-). Catalysed by UDP-4-amino-4,6-dideoxy-N-acetyl-beta-L-altrosamine / UDP-2-acetamido-4-dehydro-2,6-dideoxyglucose transaminase: CE91St31_13440.
UDP-D-glucose + 1,2-Diacyl-sn-glycerol => beta-Glc-DAG. UDP-D-glucose + 1,2-Diacyl-sn-glycerol <=> UDP + beta-Glc-DAG (R12898, EC 2.4.1.315). Catalysed by processive 1,2-diacylglycerol beta-glucosyltransferase: CE91St31_13020.
UDP-D-glucose + beta-Glc-DAG => Glc2-DAG. UDP-D-glucose + beta-Glc-DAG <=> UDP + Glc2-DAG (R12899, EC 2.4.1.315). Catalysed by processive 1,2-diacylglycerol beta-glucosyltransferase: CE91St31_13020.

[Other genes on the map]
CE91St31_00210: hypothetical protein [K01005; EC 2.7.8.-]
CE91St31_00430: hypothetical protein [K01005; EC 2.7.8.-]
CE91St31_00510: hypothetical protein [K01005; EC 2.7.8.-]
CE91St31_05470: hypothetical protein [K01005; EC 2.7.8.-]
CE91St31_12130: hypothetical protein [K01005; EC 2.7.8.-]
